L-tryptophan degradation via kynurenine pathway in Thalassovita litoralis

Class: Amino-acid degradation. Proteins placed by automatic annotation (unreviewed entries).

Sub-pathway: L-kynurenine from L-tryptophan
Step 1 of 2: tryptophan 2,3-dioxygenase (EC 1.13.11.11). Genes: kynA (SAMN06265173_102152, A0A521B5M7)
  L-tryptophan + O2 = N-formyl-L-kynurenine [RHEA:24536]
